A KEGG organism pathway
Organism: Leptotrichia sp. oral taxon 498 (Prokaryotes > Bacteria > Fusobacteriota > Leptotrichia)
Projected from a reference pathway through KEGG orthologs, so not all of it need apply to this organism.

## Reaction sequence 1
Step 1: L-Glutamate => N-Acetyl-L-glutamate. Acetyl-CoA + L-Glutamate <=> CoA + N-Acetyl-L-glutamate (R00259, EC 2.3.1.1). Catalysed by glutamate N-acetyltransferase / amino-acid N-acetyltransferase: BCB68_06995.
Step 2: N-Acetyl-L-glutamate => N-Acetyl-L-glutamate 5-phosphate. ATP + N-Acetyl-L-glutamate <=> ADP + N-Acetyl-L-glutamate 5-phosphate (R02649, EC 2.7.2.8). Catalysed by acetylglutamate kinase: BCB68_07000.
Step 3: N-Acetyl-L-glutamate 5-phosphate => N-Acetyl-L-glutamate 5-semialdehyde. N-Acetyl-L-glutamate 5-semialdehyde + Orthophosphate + NADP+ <=> N-Acetyl-L-glutamate 5-phosphate + NADPH + H+ (R03443, EC 1.2.1.38). Catalysed by N-acetyl-gamma-glutamyl-phosphate reductase: BCB68_06990.
Step 4: N-Acetyl-L-glutamate 5-semialdehyde => N-Acetylornithine. N-Acetylornithine + 2-Oxoglutarate <=> N-Acetyl-L-glutamate 5-semialdehyde + L-Glutamate (R02283, EC 2.6.1.11). Catalysed by acetylornithine/N-succinyldiaminopimelate aminotransferase: BCB68_07005.
Step 5: N-Acetylornithine <=> L-Ornithine. N-Acetylornithine + L-Glutamate <=> L-Ornithine + N-Acetyl-L-glutamate (R02282, EC 2.3.1.35). Catalysed by glutamate N-acetyltransferase / amino-acid N-acetyltransferase: BCB68_06995.

## Reaction sequence 2
Step 1: Carbamoyl phosphate + L-Ornithine => L-Citrulline. Carbamoyl phosphate + L-Ornithine <=> Orthophosphate + L-Citrulline (R01398, EC 2.1.3.3). Catalysed by ornithine carbamoyltransferase: BCB68_07015.
Step 2: L-Citrulline + L-Aspartate => N-(L-Arginino)succinate. ATP + L-Citrulline + L-Aspartate <=> AMP + Diphosphate + N-(L-Arginino)succinate (R01954, EC 6.3.4.5). Catalysed by argininosuccinate synthase: BCB68_06885.
Step 3: N-(L-Arginino)succinate => L-Arginine + Fumarate. N-(L-Arginino)succinate <=> Fumarate + L-Arginine (R01086, EC 4.3.2.1). Catalysed by argininosuccinate lyase: BCB68_09300.

## Reaction sequence 3 (genes listed for only part of it)
Step 1: Ammonia => L-Glutamine. ATP + L-Glutamate + Ammonia <=> ADP + Orthophosphate + L-Glutamine (R00253, EC 6.3.1.2). Catalysed by glutamine synthetase: BCB68_00035.
Step 2: L-Glutamine => Carbamoyl phosphate. 2 ATP + L-Glutamine + HCO3- + H2O <=> 2 ADP + Orthophosphate + L-Glutamate + Carbamoyl phosphate (R00575, EC 6.3.5.5). Catalysed by carbamoyl-phosphate synthase large subunit: BCB68_05715; carbamoyl-phosphate synthase small subunit: BCB68_05710.
Step 3: Carbamoyl phosphate => L-Citrulline. Reaction R01398 (BCB68_07015), as in step 1 of reaction sequence 2.
Step 4: L-Citrulline => N-(L-Arginino)succinate. Reaction R01954 (BCB68_06885), as in step 2 of reaction sequence 2.
Step 5: N-(L-Arginino)succinate => L-Arginine. Reaction R01086 (BCB68_09300), as in step 3 of reaction sequence 2.
Step 6: L-Arginine => CO2 + Ammonia. Reaction R13308. No gene is listed for this step.

## Further reactions
- L-Glutamate <=> Ammonia. L-Glutamate + NAD+ + H2O <=> 2-Oxoglutarate + Ammonia + NADH + H+ (R00243, EC 1.4.1.2). Catalysed by glutamate dehydrogenase: BCB68_04915.
- L-Glutamine => Ammonia. L-Glutamine + H2O <=> L-Glutamate + Ammonia (R00256, EC 6.3.5.5). Catalysed by carbamoyl-phosphate synthase large subunit: BCB68_05715; carbamoyl-phosphate synthase small subunit: BCB68_05710.
- 2-Oxoglutarate => L-Glutamate. L-Aspartate + 2-Oxoglutarate <=> Oxaloacetate + L-Glutamate (R00355, EC 2.6.1.1). Catalysed by aspartate aminotransferase: BCB68_08745.

The pathway described above: Arginine biosynthesis - Leptotrichia sp. oral taxon 498
KEGG pathway leq00220
Class: Metabolism > Amino acid metabolism

## Modules complete in this genome
- Ornithine biosynthesis, glutamate => ornithine (M00028)
- Arginine biosynthesis, ornithine => arginine (M00844)
